(R)-pantothenate biosynthesis in Gordonia iterans

Class: Cofactor biosynthesis. Proteins placed by automatic annotation (unreviewed entries).

Sub-pathway: (R)-pantoate from 3-methyl-2-oxobutanoate
Step 1 of 2: 3-methyl-2-oxobutanoate hydroxymethyltransferase (EC 2.1.2.11). Genes: panB (C6V83_13180, A0A2S0KHE3)
  (6R)-5,10-methylene-5,6,7,8-tetrahydrofolate + 3-methyl-2-oxobutanoate + H2O = 2-dehydropantoate + (6S)-5,6,7,8-tetrahydrofolate [RHEA:11824]

Sub-pathway: beta-alanine from L-aspartate
Step 1 of 1: aspartate 1-decarboxylase (EC 4.1.1.11). Genes: panD (C6V83_03760, A0A2S0KCY2)
  L-aspartate + H(+) = beta-alanine + CO2 [RHEA:19497]

Sub-pathway: (R)-pantothenate from (R)-pantoate and beta-alanine
Step 1 of 1: pantoate--beta-alanine ligase (AMP-forming) (EC 6.3.2.1). Genes: panC (C6V83_03755, A0A2S0KK28)
  (R)-pantoate + beta-alanine + ATP = (R)-pantothenate + AMP + diphosphate + H(+) [RHEA:10912]
